Organism: Pseudobacteroides cellulosolvens ATCC 35603 = DSM 2933. Proteins placed by automatic annotation (unreviewed entries).

Sub-pathway: L-histidine from 5-phospho-alpha-D-ribose 1-diphosphate
Step 1 of 9: ATP phosphoribosyltransferase (EC 2.4.2.17). Genes: Bccel_4037 (A0A0L6JSJ1)
  1-(5-phospho-beta-D-ribosyl)-ATP + diphosphate = 5-phospho-alpha-D-ribose 1-diphosphate + ATP [RHEA:18473]
Step 3 of 9: phosphoribosyl-AMP cyclohydrolase (EC 3.5.4.19); phosphoribosyl-ATP diphosphatase (EC 3.6.1.31). Genes: hisI (Bccel_4029, A0A0L6JST2)
  1-(5-phospho-beta-D-ribosyl)-5'-AMP + H2O = 1-(5-phospho-beta-D-ribosyl)-5-[(5-phospho-beta-D-ribosylamino)methylideneamino]imidazole-4-carboxamide [RHEA:20049]
  1-(5-phospho-beta-D-ribosyl)-ATP + H2O = 1-(5-phospho-beta-D-ribosyl)-5'-AMP + diphosphate + H(+) [RHEA:22828]
Step 4 of 9: 1-(5-phosphoribosyl)-5-[(5-phosphoribosylamino)methylideneamino]imidazole-4-carboxamide isomerase (EC 5.3.1.16). Genes: hisA (Bccel_4031, A0A0L6JTM5)
  1-(5-phospho-beta-D-ribosyl)-5-[(5-phospho-beta-D-ribosylamino)methylideneamino]imidazole-4-carboxamide = 5-[(5-phospho-1-deoxy-D-ribulos-1-ylimino)methylamino]-1-(5-phospho-beta-D-ribosyl)imidazole-4-carboxamide [RHEA:15469]
Step 5 of 9: imidazole glycerol-phosphate synthase (EC 4.3.2.10). Genes: hisF (Bccel_4030, A0A0L6JSF4)
  5-[(5-phospho-1-deoxy-D-ribulos-1-ylimino)methylamino]-1-(5-phospho-beta-D-ribosyl)imidazole-4-carboxamide + L-glutamine = D-erythro-1-(imidazol-4-yl)glycerol 3-phosphate + 5-amino-1-(5-phospho-beta-D-ribosyl)imidazole-4-carboxamide + L-glutamate + H(+) [RHEA:24793]
Step 5 of 9: imidazole glycerol-phosphate synthase (EC 4.3.2.10); glutaminase (EC 3.5.1.2). Genes: hisH (Bccel_4032, A0A0L6JSI6)
  5-[(5-phospho-1-deoxy-D-ribulos-1-ylimino)methylamino]-1-(5-phospho-beta-D-ribosyl)imidazole-4-carboxamide + L-glutamine = D-erythro-1-(imidazol-4-yl)glycerol 3-phosphate + 5-amino-1-(5-phospho-beta-D-ribosyl)imidazole-4-carboxamide + L-glutamate + H(+) [RHEA:24793]
  L-glutamine + H2O = L-glutamate + NH4(+) [RHEA:15889]
Step 6 of 9: imidazoleglycerol-phosphate dehydratase (EC 4.2.1.19). Genes: hisB (Bccel_4034, A0A0L6JST7)
  D-erythro-1-(imidazol-4-yl)glycerol 3-phosphate = 3-(imidazol-4-yl)-2-oxopropyl phosphate + H2O [RHEA:11040]
Step 7 of 9: histidinol-phosphate transaminase (EC 2.6.1.9). Genes: hisC (Bccel_4035, A0A0L6JSF9)
  L-histidinol phosphate + 2-oxoglutarate = 3-(imidazol-4-yl)-2-oxopropyl phosphate + L-glutamate [RHEA:23744]
Step 8 of 9: histidinol-phosphatase (EC 3.1.3.15). Genes: Bccel_1511 (A0A0L6JKF0)
  L-histidinol phosphate + H2O = L-histidinol + phosphate [RHEA:14465]
Step 9 of 9: histidinol dehydrogenase (EC 1.1.1.23). Genes: hisD (Bccel_4036, A0A0L6JTM9)
  L-histidinol + 2 NAD(+) + H2O = L-histidine + 2 NADH + 3 H(+) [RHEA:20641]

Not placed at a step:
Other members. Genes: hisZ (Bccel_4039, A0A0L6JSU3)

Pathway: L-histidine biosynthesis (amino-acid biosynthesis) in Pseudobacteroides cellulosolvens ATCC 35603 = DSM 2933.
